A KEGG organism pathway
Organism: Candidatus Xiphinematobacter sp. Idaho Grape (Prokaryotes > Bacteria > Verrucomicrobiota > Xiphinematobacter)
The steps and any description are KEGG's general ones. This genome's genes are matched to them by orthology.

Reaction sequence 1
Step 1: Chorismate => Anthranilate. Chorismate + Ammonia <=> Anthranilate + Pyruvate + H2O (R00985, EC 4.1.3.27). Catalysed by anthranilate synthase component I: trpE (AMD24_00544); anthranilate synthase component II: pabA (AMD24_00545). Alternatively: Chorismate + L-Glutamine <=> Anthranilate + Pyruvate + L-Glutamate (R00986, EC 4.1.3.27). Catalysed by anthranilate synthase component I: trpE; anthranilate synthase component II: pabA.
Step 2: Anthranilate <=> N-(5-Phospho-D-ribosyl)anthranilate. N-(5-Phospho-D-ribosyl)anthranilate + Diphosphate <=> Anthranilate + 5-Phospho-alpha-D-ribose 1-diphosphate (R01073, EC 2.4.2.18). Catalysed by anthranilate phosphoribosyltransferase: trpD2 (AMD24_00094).
Step 3: N-(5-Phospho-D-ribosyl)anthranilate <=> 1-(2-Carboxyphenylamino)-1-deoxy-D-ribulose 5-phosphate (R03509, EC 5.3.1.24). Catalysed by phosphoribosylanthranilate isomerase: trpF (AMD24_00642).
Step 4: 1-(2-Carboxyphenylamino)-1-deoxy-D-ribulose 5-phosphate <=> Indoleglycerol phosphate. 1-(2-Carboxyphenylamino)-1-deoxy-D-ribulose 5-phosphate <=> Indoleglycerol phosphate + CO2 + H2O (R03508, EC 4.1.1.48). Catalysed by indole-3-glycerol phosphate synthase: trpC (AMD24_00106).
Step 5: Indoleglycerol phosphate <=> L-Tryptophan. L-Serine + Indoleglycerol phosphate <=> L-Tryptophan + D-Glyceraldehyde 3-phosphate + H2O (R02722, EC 4.2.1.20). Catalysed by tryptophan synthase alpha chain: trpA (AMD24_00661); tryptophan synthase beta chain: trpB (AMD24_00050).

Reaction sequence 2 (genes listed for only part of it)
Step 1: Phosphoenolpyruvate + D-Erythrose 4-phosphate => 2-Dehydro-3-deoxy-D-arabino-heptonate 7-phosphate. Phosphoenolpyruvate + D-Erythrose 4-phosphate + H2O <=> 2-Dehydro-3-deoxy-D-arabino-heptonate 7-phosphate + Orthophosphate (R01826, EC 2.5.1.54). Catalysed by 3-deoxy-7-phosphoheptulonate synthase: aroF (AMD24_00428).
Step 2: 2-Dehydro-3-deoxy-D-arabino-heptonate 7-phosphate => 3-Dehydroquinate. 2-Dehydro-3-deoxy-D-arabino-heptonate 7-phosphate <=> 3-Dehydroquinate + Orthophosphate (R03083, EC 4.2.3.4). Catalysed by 3-dehydroquinate synthase: aroB (AMD24_00696).
Step 3: 3-Dehydroquinate <=> 3-Dehydroshikimate. 3-Dehydroquinate <=> 3-Dehydroshikimate + H2O (R03084, EC 4.2.1.10). Catalysed by 3-dehydroquinate dehydratase I: quiB (AMD24_00128).
Step 4: 3-Dehydroshikimate <=> Shikimate. Reaction R02413. No gene is listed for this step.
Step 5: Shikimate => Shikimate 3-phosphate. ATP + Shikimate <=> ADP + Shikimate 3-phosphate (R02412, EC 2.7.1.71). Catalysed by shikimate kinase: aroK (AMD24_00752).
Step 6: Shikimate 3-phosphate <=> 5-O-(1-Carboxyvinyl)-3-phosphoshikimate. Phosphoenolpyruvate + Shikimate 3-phosphate <=> Orthophosphate + 5-O-(1-Carboxyvinyl)-3-phosphoshikimate (R03460, EC 2.5.1.19). Catalysed by 3-phosphoshikimate 1-carboxyvinyltransferase: aroA (AMD24_00402).
Step 7: 5-O-(1-Carboxyvinyl)-3-phosphoshikimate => Chorismate. 5-O-(1-Carboxyvinyl)-3-phosphoshikimate <=> Chorismate + Orthophosphate (R01714, EC 4.2.3.5). Catalysed by chorismate synthase: aroC (AMD24_00169).

Reaction sequence 3
Step 1: Chorismate <=> Prephenate (R01715, EC 5.4.99.5). Catalysed by chorismate mutase / prephenate dehydratase: pheA_1 (AMD24_00033), pheA_2 (AMD24_00112).
Step 2: Prephenate <=> 3-(4-Hydroxyphenyl)pyruvate. Prephenate + NAD+ <=> 3-(4-Hydroxyphenyl)pyruvate + CO2 + NADH + H+ (R01728, EC 1.3.1.12). Catalysed by prephenate dehydrogenase: AMD24_00403.
Step 3: 3-(4-Hydroxyphenyl)pyruvate <=> L-Tyrosine. L-Tyrosine + 2-Oxoglutarate <=> 3-(4-Hydroxyphenyl)pyruvate + L-Glutamate (R00734, EC 2.6.1.1). Catalysed by aspartate aminotransferase: AMD24_00416.

Further reactions
Prephenate => Phenylpyruvate. Prephenate <=> Phenylpyruvate + H2O + CO2 (R01373, EC 4.2.1.51). Catalysed by chorismate mutase / prephenate dehydratase: pheA_1, pheA_2.
Phenylpyruvate <=> L-Phenylalanine. L-Phenylalanine + 2-Oxoglutarate <=> Phenylpyruvate + L-Glutamate (R00694, EC 2.6.1.1). Catalysed by aspartate aminotransferase: AMD24_00416.
L-Arogenate => L-Phenylalanine. L-Arogenate <=> L-Phenylalanine + H2O + CO2 (R00691, EC 4.2.1.51). Catalysed by chorismate mutase / prephenate dehydratase: pheA_1, pheA_2.
Indoleglycerol phosphate <=> Indole. Indoleglycerol phosphate <=> Indole + D-Glyceraldehyde 3-phosphate (R02340, EC 4.2.1.20). Catalysed by tryptophan synthase alpha chain: trpA; tryptophan synthase beta chain: trpB.
Indole => L-Tryptophan. L-Serine + Indole <=> L-Tryptophan + H2O (R00674, EC 4.2.1.20). Catalysed by tryptophan synthase alpha chain: trpA; tryptophan synthase beta chain: trpB.

Name of this pathway: Phenylalanine, tyrosine and tryptophan biosynthesis - Candidatus Xiphinematobacter sp. Idaho Grape
KEGG pathway xii00400
Class: Metabolism > Amino acid metabolism

Modules complete in this genome
Tryptophan biosynthesis, chorismate => tryptophan (M00023)
